UDP-alpha-D-glucuronate biosynthesis in Mesohalobacter halotolerans

Class: Nucleotide-sugar biosynthesis. Proteins placed by automatic annotation (unreviewed entries).

Sub-pathway: UDP-alpha-D-glucuronate from UDP-alpha-D-glucose
Step 1 of 1: UDP-glucose 6-dehydrogenase (EC 1.1.1.22). Genes: FCN74_01190 (A0A4U5TSI6)
  UDP-alpha-D-glucose + 2 NAD(+) + H2O = UDP-alpha-D-glucuronate + 2 NADH + 3 H(+) [RHEA:23596]
